A KEGG organism pathway
Organism: Erythrobacter litoralis DSM 8509 (Prokaryotes > Bacteria > Alphaproteobacteria > Erythrobacter)
The steps and any description are KEGG's general ones. This genome's genes are matched to them by orthology.

## Genes
nth (Ga0102493_111450): endonuclease-3 [K10773; EC 3.2.2.-, 4.2.99.18]
Ga0102493_11698: endonuclease-3 [K10773; EC 3.2.2.-, 4.2.99.18]
Ga0102493_11701: endonuclease-3 [K10773; EC 3.2.2.-, 4.2.99.18]
Ga0102493_11784: uracil-DNA glycosylase [K03648; EC 3.2.2.27]
Ga0102493_112064: A/G-specific adenine glycosylase [K03575; EC 3.2.2.31]
Ga0102493_111459: formamidopyrimidine-DNA glycosylase [K10563; EC 3.2.2.23, 4.2.99.18]
Ga0102493_11209: DNA-3-methyladenine glycosylase II [K01247; EC 3.2.2.21]
Ga0102493_112365: Uracil-DNA glycosylase (UDG) related enzyme [K21929; EC 3.2.2.27]
Ga0102493_112675: Uracil-DNA glycosylase (UDG) related enzyme [K21929; EC 3.2.2.27]
Ga0102493_11753: exodeoxyribonuclease-3 [K01142; EC 3.1.11.2]
Ga0102493_11927: exodeoxyribonuclease-3 [K01142; EC 3.1.11.2]
Ga0102493_111283: DNA polymerase-1 [K02335; EC 2.7.7.7]
Ga0102493_112665: single-stranded-DNA-specific exonuclease [K07462; EC 3.1.-.-]
Ga0102493_112319: DNA ligase (NAD+) [K01972; EC 6.5.1.2]

The pathway described above: Base excision repair - Erythrobacter litoralis DSM 8509
KEGG pathway elq03410
Class: Genetic Information Processing > Replication and repair
